Target: Ropn1
Organism: Rattus norvegicus (translated from human by orthology)
Evidence: text mining, prediction, high-throughput screens or automatic expansion of pathway diagrams; not curated as such by hand
Identifier: Q4KLL5
Protein name: Ropporin-1

Text-mined or predicted regulation:
1. Transcription factors without a cited paper, each regulates transcription of Ropn1: A0A8I5ZMQ8, A6KC47, Ets1, Foxa1, Gata3, Tfap2c [PAZAR, DoRothEA confidence D]